A KEGG organism pathway
Organism: Marinomonas mediterranea (Prokaryotes > Bacteria > other Gammaproteobacteria > Marinomonas)
The steps and any description are KEGG's general ones. This genome's genes are matched to them by orthology.
Only part of this genome's gene assignments is listed here.

Genes
* Marme_0592: A/G-specific adenine glycosylase [K03575; EC 3.2.2.31]
* Marme_3412: Uracil-DNA glycosylase [K03648; EC 3.2.2.27]
* Marme_0517: Formamidopyrimidine-DNA glycosylase [K10563; EC 3.2.2.23, 4.2.99.18]

Name of this pathway: Base excision repair - Marinomonas mediterranea
KEGG pathway mme03410
Class: Genetic Information Processing > Replication and repair
